Pathway: Lipoic acid metabolism - Streptomyces huangiella
KEGG pathway shug00785
Organism: Streptomyces huangiella (Prokaryotes > Bacteria > Actinomycetota > Streptomyces)
Projected from a reference pathway through KEGG orthologs, so not all of it need apply to this organism.
Only part of this genome's gene assignments is listed here.
Class: Metabolism > Metabolism of cofactors and vitamins

[Lipoic acid biosynthesis, plants and bacteria, octanoyl-ACP => dihydrolipoyl-E2/H (module M00881, complete in this genome)]
Step 1: Octanoyl-[acp] => [Lipoyl-carrier protein E2]-N6-octanoyl-L-lysine. Octanoyl-[acp] + Lipoyl-carrier protein E2 <=> [Lipoyl-carrier protein E2]-N6-octanoyl-L-lysine + Acyl-carrier protein (R12427, EC 2.3.1.181). Catalysed by lipoyl(octanoyl) transferase: lipB (ABVG11_27260).
Step 2: [Lipoyl-carrier protein E2]-N6-octanoyl-L-lysine => Enzyme N6-(dihydrolipoyl)lysine. [Lipoyl-carrier protein E2]-N6-octanoyl-L-lysine + [Fe-S] cluster scaffold protein carrying a [4Fe-4S]2+ cluster + 2 S-Adenosyl-L-methionine + 2 Reduced [2Fe-2S] ferredoxin + 8 H+ <=> Enzyme N6-(dihydrolipoyl)lysine + [Fe-S] cluster scaffold protein + 2 Hydrogen sulfide + 4 Fe2+ + 2 L-Methionine + 2 5'-Deoxyadenosine + 2 Oxidized [2Fe-2S] ferredoxin (R12423, EC 2.8.1.8). Catalysed by lipoyl synthase: lipA (ABVG11_27255).
Step 3: From the substrate of step 1: Octanoyl-[acp] => [Glycine cleavage system H]-N6-octanoyl-L-lysine. Octanoyl-[acp] + Glycine cleavage system H <=> [Glycine cleavage system H]-N6-octanoyl-L-lysine + Acyl-carrier protein (R12428, EC 2.3.1.181). Catalysed by lipoyl(octanoyl) transferase: lipB.
Step 4: [Glycine cleavage system H]-N6-octanoyl-L-lysine => Dihydrolipoylprotein. [Glycine cleavage system H]-N6-octanoyl-L-lysine + [Fe-S] cluster scaffold protein carrying a [4Fe-4S]2+ cluster + 2 S-Adenosyl-L-methionine + 2 Reduced [2Fe-2S] ferredoxin + 8 H+ <=> Dihydrolipoylprotein + [Fe-S] cluster scaffold protein + 2 Hydrogen sulfide + 4 Fe2+ + 2 L-Methionine + 2 5'-Deoxyadenosine + 2 Oxidized [2Fe-2S] ferredoxin (R12424, EC 2.8.1.8). Catalysed by lipoyl synthase: lipA.

[Further reactions]
[Dihydrolipoyllysine-residue acetyltransferase] S-acetyldihydrolipoyllysine => Acetyl-CoA + Enzyme N6-(dihydrolipoyl)lysine. Acetyl-CoA + Enzyme N6-(dihydrolipoyl)lysine <=> CoA + [Dihydrolipoyllysine-residue acetyltransferase] S-acetyldihydrolipoyllysine (R02569, EC 2.3.1.12). Catalysed by pyruvate dehydrogenase E2 component (dihydrolipoyllysine-residue acetyltransferase): sucB (ABVG11_27310).
[Protein]-S8-aminomethyldihydrolipoyllysine + Tetrahydrofolate <=> Dihydrolipoylprotein + 5,10-Methylenetetrahydrofolate + Ammonia (R04125, EC 2.1.2.10). Catalysed by glycine cleavage system T protein (aminomethyltransferase): gcvT (ABVG11_11950).
Links Thiamin diphosphate + 3-Methyl-2-oxobutanoic acid and 2-Methyl-1-hydroxypropyl-ThPP. 3-Methyl-2-oxobutanoic acid + Thiamin diphosphate <=> 2-Methyl-1-hydroxypropyl-ThPP + CO2 (R07599, EC 1.2.4.4). Catalysed by 2-oxoisovalerate dehydrogenase E1 component subunit alpha: pdhA (ABVG11_18400), pdhA (ABVG11_18465).
Links 2-Methyl-1-hydroxypropyl-ThPP + Enzyme N6-(lipoyl)lysine and Thiamin diphosphate + [Dihydrolipoyllysine-residue (2-methylpropanoyl)transferase] S-(2-methylpropanoyl)dihydrolipoyllysine. 2-Methyl-1-hydroxypropyl-ThPP + Enzyme N6-(lipoyl)lysine <=> [Dihydrolipoyllysine-residue (2-methylpropanoyl)transferase] S-(2-methylpropanoyl)dihydrolipoyllysine + Thiamin diphosphate (R07600, EC 1.2.4.4). Catalysed by 2-oxoisovalerate dehydrogenase E1 component subunit alpha: pdhA.
Links Thiamin diphosphate + 4-Methyl-2-oxopentanoate and 3-Methyl-1-hydroxybutyl-ThPP. 4-Methyl-2-oxopentanoate + Thiamin diphosphate <=> 3-Methyl-1-hydroxybutyl-ThPP + CO2 (R07601, EC 1.2.4.4). Catalysed by 2-oxoisovalerate dehydrogenase E1 component subunit alpha: pdhA.
Links 3-Methyl-1-hydroxybutyl-ThPP + Enzyme N6-(lipoyl)lysine and Thiamin diphosphate + [Dihydrolipoyllysine-residue (2-methylpropanoyl)transferase] S-(3-methylbutanoyl)dihydrolipoyllysine. 3-Methyl-1-hydroxybutyl-ThPP + Enzyme N6-(lipoyl)lysine <=> [Dihydrolipoyllysine-residue (2-methylpropanoyl)transferase] S-(3-methylbutanoyl)dihydrolipoyllysine + Thiamin diphosphate (R07602, EC 1.2.4.4). Catalysed by 2-oxoisovalerate dehydrogenase E1 component subunit alpha: pdhA.
Links Thiamin diphosphate + (S)-3-Methyl-2-oxopentanoic acid and 2-Methyl-1-hydroxybutyl-ThPP. (S)-3-Methyl-2-oxopentanoic acid + Thiamin diphosphate <=> 2-Methyl-1-hydroxybutyl-ThPP + CO2 (R07603, EC 1.2.4.4). Catalysed by 2-oxoisovalerate dehydrogenase E1 component subunit alpha: pdhA.
Links 2-Methyl-1-hydroxybutyl-ThPP + Enzyme N6-(lipoyl)lysine and Thiamin diphosphate + [Dihydrolipoyllysine-residue (2-methylpropanoyl)transferase] S-(2-methylbutanoyl)dihydrolipoyllysine. 2-Methyl-1-hydroxybutyl-ThPP + Enzyme N6-(lipoyl)lysine <=> [Dihydrolipoyllysine-residue (2-methylpropanoyl)transferase] S-(2-methylbutanoyl)dihydrolipoyllysine + Thiamin diphosphate (R07604, EC 1.2.4.4). Catalysed by 2-oxoisovalerate dehydrogenase E1 component subunit alpha: pdhA.

[Other genes on the map]
gcvH (ABVG11_11955): glycine cleavage system H protein [K02437]

[Modules complete in this genome]
Lipoic acid biosynthesis, plants and bacteria, octanoyl-ACP => dihydrolipoyl-E2/H (M00881)
